Adenosylcobalamin biosynthesis in Leptothrix ochracea L12

Class: Cofactor biosynthesis. Proteins placed by automatic annotation (unreviewed entries).

Other members. Genes: LepocDRAFT_00000760 (I4Z557)
